MapMan bin: Multi-process regulation > phosphatidylinositol and inositol phosphate system > biosynthesis > phosphatidylinositol kinase activities > phosphatidylinositol 4-kinase (PI4K-gamma)
Species: Zea mays
Database: MapMan bin assignment (MapMan store resource 537)
Identifier: 27.6.1.4.5
Parent bin: Multi-process regulation > phosphatidylinositol and inositol phosphate system > biosynthesis > phosphatidylinositol kinase activities

Genes assigned to this bin (9):
- LOC103647517 (phosphatidylinositol 4-kinase gamma 7)
- LOC103632899 (phosphatidylinositol 4-kinase gamma 7-like)
- LOC103634663 (phosphatidylinositol 4-kinase gamma 1)
- LOC100285439 (phosphatidylinositol 3- and 4-kinase family protein)
- LOC100280670 (phosphatidylinositol 3- and 4-kinase family protein)
- LOC100274207 (uncharacterized LOC100274207)
- LOC103638274 (phosphatidylinositol 4-kinase gamma 5)
- LOC103635424 (phosphatidylinositol 4-kinase gamma 4)
- LOC103650003 (phosphatidylinositol 4-kinase gamma 1)
